Organism: Treponema denticola ATCC 35405, genome GCF_000008185.1 (Spirochaetota); 1 of 2 orthologous groups of one pathway present.

- AdhE, Succinate-semialdehyde dehydrogenase (COG1012; EC 1.2.1.16): TDE_RS00410 (WP_002680934.1, 494 aa), TDE_RS11845 (WP_002675966.1, 457 aa)
Not found in this genome: PutA (COG0506)

Pathway or system: Proline degradation.
